# Predicted complex ADCY6-ALCAM-C1orf159-CSF3 and others
Organism: Homo sapiens
Complex Portal accession: CPX-13843

Components:
LGALS8 (Galectin-8, UniProt O00214)
ADCY6 (Adenylate cyclase type 6, UniProt O43306)
CSF3 (Granulocyte colony-stimulating factor, UniProt P09919)
ITGA2 (Integrin alpha-2, UniProt P17301)
PTPRG (Receptor-type tyrosine-protein phosphatase gamma, UniProt P23470)
ITGA3 (Integrin alpha-3, UniProt P26006)
FLT4 (Vascular endothelial growth factor receptor 3, UniProt P35916)
ITGA1 (Integrin alpha-1, UniProt P56199)
PTPRJ (Receptor-type tyrosine-protein phosphatase eta, UniProt Q12913)
ALCAM (CD166 antigen, UniProt Q13740)
NECTIN1 (Nectin-1, UniProt Q15223)
PTPRK (Receptor-type tyrosine-protein phosphatase kappa, UniProt Q15262)
SIGIRR (Single Ig IL-1-related receptor, UniProt Q6IA17)
EMB (Embigin, UniProt Q6PCB8)
CSPG4 (Chondroitin sulfate proteoglycan 4, UniProt Q6UVK1)
SDK1 (Protein sidekick-1, UniProt Q7Z5N4)
KIAA0319L (Dyslexia-associated protein KIAA0319-like protein, UniProt Q8IZA0)
C1orf159 (Uncharacterized protein C1orf159, UniProt Q96HA4)
PTGFRN (Prostaglandin F2 receptor negative regulator, UniProt Q9P2B2)
MRC2 (C-type mannose receptor 2, UniProt Q9UBG0)
LNPEP (Leucyl-cystinyl aminopeptidase, UniProt Q9UIQ6)
HEG1 (Protein HEG homolog 1, UniProt Q9ULI3)
PROCR (Endothelial protein C receptor, UniProt Q9UNN8)
ENPP4 (Bis(5'-adenosyl)-triphosphatase ENPP4, UniProt Q9Y6X5)

hu.MAP: huMAP3_09105.1
Evidence: machine learning method evidence used in automatic assertion (ECO:0008004)